Peptidoglycan biosynthesis in Tenderia electrophaga (SeqCode)

Class: Cell wall biogenesis. Proteins placed by automatic annotation (unreviewed entries).

Member: D-alanine--D-alanine ligase (EC 6.3.2.4). Genes: ddl (Tel_03780, A0A0S2TB38)
  2 D-alanine + ATP = D-alanyl-D-alanine + ADP + phosphate + H(+) [RHEA:11224]
Member: UDP-N-acetylmuramate dehydrogenase (EC 1.3.1.98). Genes: murB (Tel_03775, A0A0S2TB18)
  UDP-N-acetyl-alpha-D-muramate + NADP(+) = UDP-N-acetyl-3-O-(1-carboxyvinyl)-alpha-D-glucosamine + NADPH + H(+) [RHEA:12248]
Member: UDP-N-acetylmuramoyl-L-alanine--D-glutamate ligase (EC 6.3.2.9). Genes: murD (Tel_03755, A0A0S2TB01)
  UDP-N-acetyl-alpha-D-muramoyl-L-alanine + D-glutamate + ATP = UDP-N-acetyl-alpha-D-muramoyl-L-alanyl-D-glutamate + ADP + phosphate + H(+) [RHEA:16429]
Member: UDP-N-acetylglucosamine 1-carboxyvinyltransferase (EC 2.5.1.7). Genes: murA (Tel_16265, A0A0S2THJ4)
  phosphoenolpyruvate + UDP-N-acetyl-alpha-D-glucosamine = UDP-N-acetyl-3-O-(1-carboxyvinyl)-alpha-D-glucosamine + phosphate [RHEA:18681]
Member: UDP-N-acetylmuramate--L-alanine ligase (EC 6.3.2.8). Genes: murC (Tel_03770, A0A0S2TB06)
  UDP-N-acetyl-alpha-D-muramate + L-alanine + ATP = UDP-N-acetyl-alpha-D-muramoyl-L-alanine + ADP + phosphate + H(+) [RHEA:23372]
Member: UDP-N-acetylmuramoyl-L-alanyl-D-glutamate--2,6-diaminopimelate ligase (EC 6.3.2.13). Genes: murE (Tel_03740, A0A0S2TAZ7)
  UDP-N-acetyl-alpha-D-muramoyl-L-alanyl-D-glutamate + meso-2,6-diaminopimelate + ATP = UDP-N-acetyl-alpha-D-muramoyl-L-alanyl-gamma-D-glutamyl-meso-2,6-diaminopimelate + ADP + phosphate + H(+) [RHEA:23676]
Member: peptidoglycan glycosyltransferase (EC 2.4.99.28). Genes: ftsW (Tel_03760, A0A0S2TAX4), Tel_14195 (A0A0S2TGF0), Tel_07985 (A0A0S2TI03), mrdB (Tel_15110, A0A0S2TI97)
  [GlcNAc-(1->4)-Mur2Ac(oyl-L-Ala-gamma-D-Glu-L-Lys-D-Ala-D-Ala)](n)-di-trans,octa-cis-undecaprenyl diphosphate + beta-D-GlcNAc-(1->4)-Mur2Ac(oyl-L-Ala-gamma-D-Glu-L-Lys-D-Ala-D-Ala)-di-trans,octa-cis-undecaprenyl diphosphate = [GlcNAc-(1->4)-Mur2Ac(oyl-L-Ala-gamma-D-Glu-L-Lys-D-Ala-D-Ala)](n+1)-di-trans,octa-cis-undecaprenyl diphosphate + di-trans,octa-cis-undecaprenyl diphosphate + H(+) [RHEA:23708]
Member: UDP-N-acetylmuramoyl-tripeptide--D-alanyl-D-alanine ligase (EC 6.3.2.10). Genes: murF (Tel_03745, A0A0S2TB13)
  D-alanyl-D-alanine + UDP-N-acetyl-alpha-D-muramoyl-L-alanyl-gamma-D-glutamyl-meso-2,6-diaminopimelate + ATP = UDP-N-acetyl-alpha-D-muramoyl-L-alanyl-gamma-D-glutamyl-meso-2,6-diaminopimeloyl-D-alanyl-D-alanine + ADP + phosphate + H(+) [RHEA:28374]
Member: phospho-N-acetylmuramoyl-pentapeptide-transferase (EC 2.7.8.13). Genes: mraY (Tel_03750, A0A0S2TB08)
  UDP-N-acetyl-alpha-D-muramoyl-L-alanyl-gamma-D-glutamyl-meso-2,6-diaminopimeloyl-D-alanyl-D-alanine + di-trans,octa-cis-undecaprenyl phosphate = di-trans,octa-cis-undecaprenyl diphospho-N-acetyl-alpha-D-muramoyl-L-alanyl-D-glutamyl-meso-2,6-diaminopimeloyl-D-alanyl-D-alanine + UMP [RHEA:28386]
Member: undecaprenyldiphospho-muramoylpentapeptide beta-N-acetylglucosaminyltransferase (EC 2.4.1.227). Genes: murG (Tel_03765, A0A0S2TB07)
  di-trans,octa-cis-undecaprenyl diphospho-N-acetyl-alpha-D-muramoyl-L-alanyl-D-glutamyl-meso-2,6-diaminopimeloyl-D-alanyl-D-alanine + UDP-N-acetyl-alpha-D-glucosamine = di-trans,octa-cis-undecaprenyl diphospho-[N-acetyl-alpha-D-glucosaminyl-(1->4)]-N-acetyl-alpha-D-muramoyl-L-alanyl-D-glutamyl-meso-2,6-diaminopimeloyl-D-alanyl-D-alanine + UDP + H(+) [RHEA:31227]
Other members. Genes: Tel_01850 (A0A0S2TA02), ftsI (Tel_03735, A0A0S2TB43), Tel_08730 (A0A0S2TDK7), Tel_15095 (A0A0S2TGT8), mrdA (Tel_15115, A0A0S2TGU0), Tel_15750 (A0A0S2THA2), murJ (Tel_00805, A0A0S2THQ8), Tel_01855 (A0A0S2THT8)
